One subsystem of EMBL GEMs Skermanella aerolata KACC 11604 5416T 32, a genome-scale metabolic model of Skermanella aerolata KACC 11604 5416T 32: 104 reactions and 5 genes.
The model file names no subsystems; reactions are grouped by the subsystem or pathway that their identifiers have in BiGG, VMH, KEGG or MetaCyc, so a group may be only a fragment of its pathway.

1. 23cAMP transport via diffusion (extracellular to periplasm)
   2',3'-Cyclic AMP [extracellular space] <=> 2',3'-Cyclic AMP [periplasm]

2. 23cCMP transport via diffusion (extracellular to periplasm)
   2',3'-Cyclic CMP [extracellular space] <=> 2',3'-Cyclic CMP [periplasm]

3. 23cGMP transport via diffusion (extracellular to periplasm)
   2',3'-Cyclic GMP [extracellular space] <=> 2',3'-Cyclic GMP [periplasm]

4. 23cUMP transport via diffusion (extracellular to periplasm)
   2',3'-Cyclic UMP [extracellular space] <=> 2',3'-Cyclic UMP [periplasm]

5. D Glycerate 2 phosphate transport via diffusion extracellular to periplasm
   D-Glycerate 2-phosphate [extracellular space] <=> D-Glycerate 2-phosphate [periplasm]
   Genes: WP_044432805.1

6. 3 hydroxyphenylacetic acid transport via diffusion extracellular to periplasm
   3 Hydroxyphenylacetic acid [extracellular space] <=> 3 Hydroxyphenylacetic acid [periplasm]
   Genes: WP_044426710.1 or WP_044432805.1

7. LalaDgluMdap (tripeptide) transport via diffusion (extracellular to periplasm)
   L-alanine-D-glutamate-meso-2,6-diaminoheptanedioate [extracellular space] <=> L-alanine-D-glutamate-meso-2,6-diaminoheptanedioate [periplasm]

8. 3 Phospho D glycerate transport via diffusion extracellular to periplasm
   3-Phospho-D-glycerate [extracellular space] <=> 3-Phospho-D-glycerate [periplasm]
   Genes: WP_044432805.1

9. Acetoacetate transport via diffusion (extracellular to periplasm)
   Acetoacetate [extracellular space] <=> Acetoacetate [periplasm]

10. N-Acetyl-D-glucosamine transport via diffusion (extracellular to periplasm)
   N-Acetyl-D-glucosamine [extracellular space] <=> N-Acetyl-D-glucosamine [periplasm]

11. Cisaconitat transport via diffusion extracellular to periplasm
   Cis-Aconitate [extracellular space] <=> Cis-Aconitate [periplasm]
   Genes: WP_044432805.1

12. Acetate transport via diffusion (extracellular to periplasm)
   Acetate [extracellular space] <=> Acetate [periplasm]
   Genes: WP_044435476.1

13. Agmatine transport via diffusion (extracellular to periplasm)
   Agmatine [extracellular space] <=> Agmatine [periplasm]

14. Alpha-ketoglutarate transport via diffusion (extracellular to periplasm)
   2-Oxoglutarate [extracellular space] <=> 2-Oxoglutarate [periplasm]

15. L-alanine transport via diffusion (extracellular to periplasm)
   L-Alanine [extracellular space] <=> L-Alanine [periplasm]

16. Allantoin transport via diffusion (extracellular to periplasm)
   Allantoin [extracellular space] <=> Allantoin [periplasm]

17. L-asparagine transport via diffusion (extracellular to periplasm)
   L-Asparagine [extracellular space] <=> L-Asparagine [periplasm]

18. Arsenite transport via diffusion (extracellular to periplasm)
   Arsenite [extracellular space] <=> Arsenite [periplasm]

19. L-aspartate transport via diffusion (extracellular to periplasm)
   L-Aspartate [extracellular space] <=> L-Aspartate [periplasm]

20. Butanesulfonate transport via diffusion (extracellular to periplasm)
   Butanesulfonate [extracellular space] <=> Butanesulfonate [periplasm]
   Genes: WP_044435476.1

21. Butyrate transport via diffusion (extracellular to periplasm)
   Butyrate (n-C4:0) [extracellular space] <=> Butyrate (n-C4:0) [periplasm]
   Genes: WP_044435476.1

22. Calcium (Ca+2) transport via diffusion (extracellular to periplasm), EC 3.6.3.8
   Calcium [extracellular space] <=> Calcium [periplasm]
   Genes: WP_044435476.1

23. Cadmium (Cd+2) transport via diffusion (extracellular to periplasm)
   Cadmium [extracellular space] <=> Cadmium [periplasm]
   Genes: WP_044435476.1

24. L-Cysteinylglycine transport via diffusion (extracellular to periplasm)
   Cys-Gly [extracellular space] <=> Cys-Gly [periplasm]

25. Choline transport via diffusion (extracellular to periplasm)
   Choline [extracellular space] <=> Choline [periplasm]

26. Cellobiose transport transport via diffusion extracellular to periplasm
   Cellobiose [extracellular space] <=> Cellobiose [periplasm]
   Genes: WP_044426710.1 or WP_044432805.1

27. Cellobiose transport via permease
   Cellobiose [periplasm] => Cellobiose [cytosol]

28. Chloride (Cl-1) transport via diffusion (extracellular to periplasm)
   Chloride [extracellular space] <=> Chloride [periplasm]
   Genes: WP_044435476.1

29. CO2 transport via diffusion (extracellular to periplasm)
   CO2 [extracellular space] <=> CO2 [periplasm]
   Genes: WP_044435476.1

30. Cobalt (Co+2) transport via diffusion (extracellular to periplasm)
   Co2+ [extracellular space] <=> Co2+ [periplasm]
   Genes: WP_044435476.1

31. L-carnitine transport via diffusion (extracellular to periplasm)
   L-Carnitine [extracellular space] <=> L-Carnitine [periplasm]

32. Copper (Cu+2) transport via diffusion (extracellular to periplasm)
   Cu2+ [extracellular space] <=> Cu2+ [periplasm]
   Genes: WP_044435476.1

33. Copper (Cu+1) transport via diffusion (extracellular to periplasm)
   Cu+ [extracellular space] <=> Cu+ [periplasm]
   Genes: WP_044435476.1

34. Cyanate transport via diffusion (extracellular to periplasm)
   Cyanate [extracellular space] <=> Cyanate [periplasm]

35. Cytidine transport via diffusion (extracellular to periplasm)
   Cytidine [extracellular space] <=> Cytidine [periplasm]

36. D-arabinose transport via diffusion (extracellular to periplasm)
   D Arabinose [extracellular space] <=> D Arabinose [periplasm]
   Genes: WP_044426710.1 or WP_044432805.1

37. Decanoate transport via diffusion (extracellular to periplasm)
   Decanoate (n-C10:0) [extracellular space] <=> Decanoate (n-C10:0) [periplasm]

38. D-lactate transport via diffusion (extracellular to periplasm)
   D-Lactate [extracellular space] <=> D-Lactate [periplasm]

39. Deoxyribose transport via diffusion extracellular to periplasm
   Deoxyribose [extracellular space] <=> Deoxyribose [periplasm]
   Genes: WP_044432805.1

40. Ethanol transport via diffusion (extracellular to periplasm)
   Ethanol [extracellular space] <=> Ethanol [periplasm]
   Genes: WP_044435476.1

41. Iron (II) transport via diffusion (extracellular to periplasm)
   Fe2+ [extracellular space] <=> Fe2+ [periplasm]
   Genes: WP_044435476.1

42. Iron (III) transport via diffusion (extracellular to periplasm)
   Fe3+ [extracellular space] <=> Fe3+ [periplasm]
   Genes: WP_044435476.1

43. Formamide transport via diffusion extracellular to periplasm
   Formamide [extracellular space] <=> Formamide [periplasm]
   Genes: WP_044432805.1

44. Formate transport via diffusion (extracellular to periplasm)
   Formate [extracellular space] <=> Formate [periplasm]
   Genes: WP_044435476.1

45. Fumarate transport via diffusion (extracellular to periplasm)
   Fumarate [extracellular space] <=> Fumarate [periplasm]

46. Glycero-3-phosphocholine transport via diffusion (extracellular to periplasm)
   Sn-Glycero-3-phosphocholine [extracellular space] <=> Sn-Glycero-3-phosphocholine [periplasm]

47. Glycero-3-phospho-1-inositol transport via diffusion (extracellular to periplasm)
   Sn-Glycero-3-phospho-1-inositol [extracellular space] <=> Sn-Glycero-3-phospho-1-inositol [periplasm]

48. Glycerophosphserine transport via diffusion (extracellular to periplasm)
   Glycerophosphoserine [extracellular space] <=> Glycerophosphoserine [periplasm]

49. Beta D-galactose transport via diffusion (extracellular to periplasm)
   Beta D-Galactose [extracellular space] <=> Beta D-Galactose [periplasm]

50. D-galacturonate transport via diffusion (extracellular to periplasm)
   D-Galacturonate [extracellular space] <=> D-Galacturonate [periplasm]
   Genes: WP_044435476.1

51. Glucose transport via diffusion (extracellular to periplasm)
   D-Glucose [extracellular space] <=> D-Glucose [periplasm]

52. D-glucuronat transport via diffusion (extracellular to periplasm)
   D-Glucuronate [extracellular space] <=> D-Glucuronate [periplasm]
   Genes: WP_044435476.1

53. L-glutamine transport via diffusion (extracellular to periplasm)
   L-Glutamine [extracellular space] <=> L-Glutamine [periplasm]

54. Glycerol-2-phosphate transport via diffusion (extracellular to periplasm)
   Glycerol 2-phosphate [extracellular space] <=> Glycerol 2-phosphate [periplasm]

55. Glycerol transport via diffusion (extracellular to periplasm)
   Glycerol [extracellular space] <=> Glycerol [periplasm]
   Genes: WP_044435476.1

56. Glycine transport via diffusion (extracellular to periplasm)
   Glycine [extracellular space] <=> Glycine [periplasm]

57. Guanosine transport via diffusion (extracellular to periplasm)
   Guanosine [extracellular space] <=> Guanosine [periplasm]

58. H2O transport via diffusion (extracellular to periplasm)
   H2O [extracellular space] <=> H2O [periplasm]
   Genes: WP_044435476.1 or WP_044437793.1 or WP_084721416.1 (can also be spontaneous)

59. Hydrogen transport via diffusion (extracellular to periplasm)
   H2 [extracellular space] <=> H2 [periplasm]
   Genes: WP_044435476.1

60. Mercury (Hg+2) transport via diffusion (extracellular to periplasm)
   Hg2+ [extracellular space] <=> Hg2+ [periplasm]

61. L-histidine transport via diffusion (extracellular to periplasm)
   L-Histidine [extracellular space] <=> L-Histidine [periplasm]

62. Proton transport via diffusion (extracellular to periplasm)
   H+ [extracellular space] <=> H+ [periplasm]
   Genes: WP_044435476.1

63. Hypoxanthine transport via diffusion (extracellular to periplasm)
   Hypoxanthine [extracellular space] <=> Hypoxanthine [periplasm]
   Genes: WP_044435476.1

64. Citrate transport via diffusion extracellular to periplasm
   Isocitrate [extracellular space] <=> Isocitrate [periplasm]
   Genes: WP_044432805.1

65. L-isoleucine transport via diffusion (extracellular to periplasm)
   L-Isoleucine [extracellular space] <=> L-Isoleucine [periplasm]
   Genes: WP_044435476.1

66. Potassium transport via diffusion (extracellular to periplasm)
   Potassium [extracellular space] <=> Potassium [periplasm]
   Genes: WP_044435476.1

67. L-leucine transport via diffusion (extracellular to periplasm)
   L-Leucine [extracellular space] <=> L-Leucine [periplasm]
   Genes: WP_044435476.1

68. L-lactate transport via diffusion (extracellular to periplasm)
   L-Lactate [extracellular space] <=> L-Lactate [periplasm]

69. L-lysine transport via diffusion (extracellular to periplasm)
   L-Lysine [extracellular space] <=> L-Lysine [periplasm]
   Genes: WP_044435476.1

70. D-Malate transport via diffusion (extracellular to periplasm)
   D-Malate [extracellular space] <=> D-Malate [periplasm]

71. Melibiose transport via diffusion (extracellular to periplasm)
   Melibiose [extracellular space] <=> Melibiose [periplasm]

72. Methanol transport via diffusion (extracellular to periplasm)
   Methanol [extracellular space] <=> Methanol [periplasm]
   Genes: WP_044435476.1

73. L-methionine transport via diffusion (extracellular to periplasm)
   L-Methionine [extracellular space] <=> L-Methionine [periplasm]

74. Magnesium (Mg+2) transport via diffusion (extracellular to periplasm)
   Magnesium [extracellular space] <=> Magnesium [periplasm]
   Genes: WP_044435476.1

75. Manganese (Mn+2) transport via diffusion (extracellular to periplasm)
   Mn2+ [extracellular space] <=> Mn2+ [periplasm]
   Genes: WP_044435476.1

76. Molybdate transport via diffusion (extracellular to periplasm)
   Molybdate [extracellular space] <=> Molybdate [periplasm]
   Genes: WP_044435476.1

77. Sodium transport via diffusion (extracellular to periplasm)
   Sodium [extracellular space] <=> Sodium [periplasm]
   Genes: WP_044435476.1

78. Ammonia transport via diffusion (extracellular to periplasm)
   Ammonium [extracellular space] <=> Ammonium [periplasm]
   Genes: WP_044435476.1 (can also be spontaneous)

79. Nickel transport via diffusion (extracellular to periplasm)
   Nickel [extracellular space] <=> Nickel [periplasm]
   Genes: WP_044435476.1

80. Nitrite transport via diffusion (extracellular to periplasm)
   Nitrite [extracellular space] <=> Nitrite [periplasm]
   Genes: WP_044435476.1

81. Nitrate transport via diffusion (extracellular to periplasm)
   Nitrate [extracellular space] <=> Nitrate [periplasm]
   Genes: WP_044435476.1

82. Nitric oxide transport via diffusion (extracellular to periplasm)
   Nitric oxide [extracellular space] <=> Nitric oxide [periplasm]

83. Oxaloacetate transport via diffusion extracellular to periplasm, EC 5.3.2.2
   Oxaloacetate [extracellular space] <=> Oxaloacetate [periplasm]
   Genes: WP_044432805.1

84. Octanoate transport via diffusion (extracellular to periplasm)
   Octanoate (n-C8:0) [extracellular space] <=> Octanoate (n-C8:0) [periplasm]

85. Orotate transport via diffusion (extracellular to periplasm)
   Orotate [extracellular space] <=> Orotate [periplasm]

86. Phosphate transport via diffusion (extracellular to periplasm)
   Phosphate [extracellular space] <=> Phosphate [periplasm]
   Genes: WP_044435476.1

87. Propionate transport via diffusion
   Propionate (n-C3:0) [extracellular space] <=> Propionate (n-C3:0) [periplasm]
   Genes: WP_044435476.1

88. 3-phenylpropionate transport via diffusion (extracellular to periplasm)
   Phenylpropanoate [extracellular space] <=> Phenylpropanoate [periplasm]

89. L-Prolinylglycine transport via diffusion (extracellular to periplasm)
   L-Prolinylglycine [extracellular space] <=> L-Prolinylglycine [periplasm]

90. Pyruvate transport via diffusion (extracellular to periplasm)
   Pyruvate [extracellular space] <=> Pyruvate [periplasm]
   Genes: WP_044435476.1

91. Raffinose transport transport via diffusion extracellular to periplasm
   Raffinose [extracellular space] <=> Raffinose [periplasm]
   Genes: WP_044426710.1 or WP_044432805.1

92. Ribose transport via diffusion (extracellular to periplasm)
   D-Ribose [extracellular space] <=> D-Ribose [periplasm]

93. Sulfite transport via diffusion (extracellular to periplasm)
   Sulfite [extracellular space] <=> Sulfite [periplasm]
   Genes: WP_044435476.1

94. Sulfate transport via diffusion (extracellular to periplasm)
   Sulfate [extracellular space] <=> Sulfate [periplasm]
   Genes: WP_044435476.1

95. D Tagatose transport via diffusion extracellular to periplasm
   D-Tagatose [extracellular space] <=> D-Tagatose [periplasm]
   Genes: WP_044432805.1

96. Tartrate transport via diffusion (extracellular to periplasm)
   L-tartrate [extracellular space] <=> L-tartrate [periplasm]

97. Taurine transport via diffusion (extracellular to periplasm)
   Taurine [extracellular space] <=> Taurine [periplasm]
   Genes: WP_044435476.1

98. Tetrathionate transport via diffusion extracellular to periplasm
   Tetrathionate [extracellular space] <=> Tetrathionate [periplasm]
   Genes: WP_044432805.1

99. Thiosulfate transport via diffusion (extracellular to periplasm)
   Thiosulfate [extracellular space] <=> Thiosulfate [periplasm]
   Genes: WP_044435476.1

100. Urea transport via diffusion (extracellular to periplasm)
   Urea [extracellular space] <=> Urea [periplasm]

101. L-valine transport via diffusion (extracellular to periplasm)
   L-Valine [extracellular space] <=> L-Valine [periplasm]
   Genes: WP_044435476.1

102. D-xylose transport via diffusion (extracellular to periplasm)
   D-Xylose [extracellular space] <=> D-Xylose [periplasm]

103. L-xylulose transport via diffusion (extracellular to periplasm)
   L-Xylulose [extracellular space] <=> L-Xylulose [periplasm]

104. Zinc (Zn+2) transport via diffusion (extracellular to periplasm)
   Zinc [extracellular space] <=> Zinc [periplasm]
   Genes: WP_044435476.1

Genes: WP_044432805.1, WP_044426710.1, WP_044435476.1, WP_044437793.1, WP_084721416.1

Subsystem: Transport, Outer Membrane Porin